# Protein biosynthesis > organelle machinery > translation elongation > elongation factor (EF-Ts)

Organism: Petunia axillaris
Source: MapMan bin assignment (PLAZA 5.0)

Genes assigned to this bin (2):
- Peaxi162Scf00231g00054
- Peaxi162Scf00000g06018

Identifier: 17.7.4.2
Parent bin: Protein biosynthesis > organelle machinery > translation elongation
